MapMan bin: Protein biosynthesis > ribosome biogenesis > small ribosomal subunit (SSU) > SSU processome > pre-40S ribosomal subunit nuclear assembly > MPP10 module > assembly factor (Imp3)
Species: Physcomitrium patens
Database: MapMan bin assignment (PLAZA 5.0)
Identifier: 17.1.3.2.1.1.1
Parent bin: Protein biosynthesis > ribosome biogenesis > small ribosomal subunit (SSU) > SSU processome > pre-40S ribosomal subunit nuclear assembly > MPP10 module

Genes assigned to this bin (1):
- LOC112290368 (U3 small nucleolar ribonucleoprotein IMP3)
